A KEGG organism pathway
Organism: Bacteroides helcogenes (Prokaryotes > Bacteria > Bacteroidota > Bacteroides)
The steps and any description are KEGG's general ones. This genome's genes are matched to them by orthology.

## Interactions and regulation (reference wiring, genes placed by orthology)
  Key: -> activation, -| inhibition, => induced expression, =| repressed expression, --- binding, -+- dissociation, ..> indirect effect, -/- lost interaction, ... state change.
  Bache_0738 [acrA] --- Bache_0259 [tolC]/Bache_2710 [tolC]/Bache_1096 [tolC]
  Bache_1384 [lpxA] -> KDO2-lipid A

## Genes
  Bache_2380: putative lipoprotein [K06079]
  Bache_3196: cell wall hydrolase/autolysin [K01448; EC 3.5.1.28]
  Bache_3352: cell wall hydrolase/autolysin [K01448; EC 3.5.1.28]
  Bache_1928: protease Do [K04771; EC 3.4.21.107]
  Bache_0738: efflux transporter, RND family, MFP subunit [K03585]
  Bache_0259: outer membrane efflux protein [K12340]
  Bache_2710: outer membrane efflux protein [K12340]
  Bache_1096: outer membrane efflux protein [K12340]
  Bache_1384: acyl-(acyl-carrier-protein)--UDP-N-acetylglucosamine O-acyltransferase [K00677; EC 2.3.1.129]
  Bache_0292: amino acid adenylation domain protein [K03367; EC 6.1.1.13]

This pathway is Cationic antimicrobial peptide (CAMP) resistance - Bacteroides helcogenes.
KEGG pathway bhl01503
Class: Human Diseases > Drug resistance: antimicrobial
